Galactose metabolism in Papilio machaon

Class: Carbohydrate metabolism. Proteins placed by automatic annotation (unreviewed entries).

Member: aldose 1-epimerase (EC 5.1.3.3). Genes: RR48_03217 (A0A0N1IEM2)
  alpha-D-glucose = beta-D-glucose [RHEA:10264]
  alpha-D-galactose = beta-D-galactose [RHEA:28675]
Member: UDP-glucose--hexose-1-phosphate uridylyltransferase (EC 2.7.7.12). Genes: RR48_01431 (A0A0N1IEB7)
  alpha-D-galactose 1-phosphate + UDP-alpha-D-glucose = alpha-D-glucose 1-phosphate + UDP-alpha-D-galactose [RHEA:13989]
Member: UDP-glucose 4-epimerase (EC 5.1.3.2); UDP-N-acetylglucosamine 4-epimerase (EC 5.1.3.7). Genes: RR48_04348 (A0A0N1IDE3), RR48_11240 (A0A194QQQ9)
  UDP-alpha-D-glucose = UDP-alpha-D-galactose [RHEA:22168]
  UDP-N-acetyl-alpha-D-glucosamine = UDP-N-acetyl-alpha-D-galactosamine [RHEA:20517]
Member: aldose 1-epimerase (EC 5.1.3.3). Genes: RR48_04140 (A0A0N1I6F9), RR48_08949 (A0A194QYB2)
  alpha-D-galactose = beta-D-galactose [RHEA:28675]
